# Rsa1.0_01570.1_g00005.1 targets

Organism: Raphanus sativus
Source: PlantRegMap
Method: promoter motif matches that lie in conserved elements or pass the FunTFBS conservation filter

Targets with a functional binding site (FunTFBS) (41):
Rsa1.0_00015.1_g00032.1, Rsa1.0_00019.1_g00065.1, Rsa1.0_00024.1_g00014.1, Rsa1.0_00052.1_g00007.1, Rsa1.0_00071.1_g00033.1, Rsa1.0_00099.1_g00002.1, Rsa1.0_00099.1_g00003.1, Rsa1.0_00179.1_g00053.1, Rsa1.0_00180.1_g00020.1, Rsa1.0_00201.1_g00045.1, Rsa1.0_00215.1_g00028.1, Rsa1.0_00274.1_g00027.1, Rsa1.0_00277.1_g00004.1, Rsa1.0_00282.1_g00018.1, Rsa1.0_00348.1_g00004.1, Rsa1.0_00418.1_g00020.1, Rsa1.0_00475.1_g00011.1, Rsa1.0_00529.1_g00001.1, Rsa1.0_00806.1_g00002.1, Rsa1.0_00806.1_g00003.1, Rsa1.0_00863.1_g00002.1, Rsa1.0_00908.1_g00008.1, Rsa1.0_01119.1_g00001.1, Rsa1.0_01126.1_g00006.1, Rsa1.0_01427.1_g00008.1,
Rsa1.0_01451.1_g00007.1, Rsa1.0_01478.1_g00005.1, Rsa1.0_01722.1_g00005.1, Rsa1.0_01744.1_g00005.1, Rsa1.0_01997.1_g00001.1, Rsa1.0_02036.1_g00005.1, Rsa1.0_02064.1_g00013.1, Rsa1.0_02326.1_g00005.1, Rsa1.0_02649.1_g00003.1, Rsa1.0_02994.1_g00001.1, Rsa1.0_03095.1_g00001.1, Rsa1.0_03478.1_g00005.1, Rsa1.0_04643.1_g00004.1, Rsa1.0_05367.1_g00002.1, Rsa1.0_05904.1_g00001.1, Rsa1.0_06443.1_g00004.1

Targets with a motif in a conserved element (84):
Rsa1.0_01484.1_g00004.1, Rsa1.0_01226.1_g00004.1, Rsa1.0_04593.1_g00004.1, Rsa1.0_00478.1_g00006.1, Rsa1.0_00276.1_g00014.1, Rsa1.0_00017.1_g00108.1, Rsa1.0_01799.1_g00008.1, Rsa1.0_01982.1_g00004.1, Rsa1.0_00301.1_g00016.1, Rsa1.0_00108.1_g00016.1, Rsa1.0_05319.1_g00001.1, Rsa1.0_00503.1_g00013.1, Rsa1.0_02232.1_g00003.1, Rsa1.0_04282.1_g00003.1, Rsa1.0_01396.1_g00011.1, Rsa1.0_00180.1_g00014.1, Rsa1.0_00825.1_g00018.1, Rsa1.0_00741.1_g00013.1, Rsa1.0_00008.1_g00053.1, Rsa1.0_00351.1_g00014.1, Rsa1.0_00974.1_g00010.1, Rsa1.0_00119.1_g00033.1, Rsa1.0_00347.1_g00024.1, Rsa1.0_04652.1_g00004.1, Rsa1.0_00205.1_g00018.1,
Rsa1.0_00124.1_g00039.1, Rsa1.0_00741.1_g00012.1, Rsa1.0_01119.1_g00005.1, Rsa1.0_06683.1_g00003.1, Rsa1.0_00030.1_g00036.1, Rsa1.0_05653.1_g00003.1, Rsa1.0_00066.1_g00028.1, Rsa1.0_01735.1_g00006.1, Rsa1.0_00990.1_g00002.1, Rsa1.0_00746.1_g00009.1, Rsa1.0_00502.1_g00011.1, Rsa1.0_04142.1_g00001.1, Rsa1.0_00997.1_g00011.1, Rsa1.0_00026.1_g00011.1, Rsa1.0_00806.1_g00011.1, Rsa1.0_00119.1_g00034.1, Rsa1.0_00011.1_g00004.1, Rsa1.0_00093.1_g00008.1, Rsa1.0_00476.1_g00042.1, Rsa1.0_04662.1_g00002.1, Rsa1.0_00487.1_g00010.1, Rsa1.0_04112.1_g00001.1, Rsa1.0_00116.1_g00014.1, Rsa1.0_00037.1_g00010.1, Rsa1.0_02698.1_g00001.1,
Rsa1.0_00108.1_g00017.1, Rsa1.0_00781.1_g00005.1, Rsa1.0_00336.1_g00021.1, Rsa1.0_00990.1_g00003.1, Rsa1.0_00159.1_g00014.1, Rsa1.0_00394.1_g00021.1, Rsa1.0_02085.1_g00002.1, Rsa1.0_00794.1_g00005.1, Rsa1.0_00123.1_g00031.1, Rsa1.0_00364.1_g00002.1, Rsa1.0_01537.1_g00019.1, Rsa1.0_01733.1_g00005.1, Rsa1.0_00364.1_g00003.1, Rsa1.0_08048.1_g00003.1, Rsa1.0_00547.1_g00012.1, Rsa1.0_00233.1_g00005.1, Rsa1.0_01102.1_g00004.1, Rsa1.0_01282.1_g00012.1, Rsa1.0_00387.1_g00031.1, Rsa1.0_01729.1_g00008.1, Rsa1.0_00611.1_g00004.1, Rsa1.0_00123.1_g00032.1, Rsa1.0_00040.1_g00037.1, Rsa1.0_00744.1_g00015.1, Rsa1.0_01920.1_g00013.1,
Rsa1.0_01305.1_g00003.1, Rsa1.0_01860.1_g00007.1, Rsa1.0_00041.1_g00034.1, Rsa1.0_00961.1_g00003.1, Rsa1.0_00197.1_g00026.1, Rsa1.0_01198.1_g00008.1, Rsa1.0_01430.1_g00008.1, Rsa1.0_02232.1_g00001.1, Rsa1.0_00454.1_g00010.1
